L-arginine biosynthesis in Halorubrum vacuolatum

Class: Amino-acid biosynthesis. Proteins placed by automatic annotation (unreviewed entries).

Sub-pathway: carbamoyl phosphate from bicarbonate
Step 1 of 1: carbamoyl-phosphate synthase (glutamine-hydrolyzing) (EC 6.3.5.5). Genes: carA (SAMN06264855_10467, A0A238VV28)
  hydrogencarbonate + L-glutamine + 2 ATP + H2O = carbamoyl phosphate + L-glutamate + 2 ADP + phosphate + 2 H(+) [RHEA:18633]
  L-glutamine + H2O = L-glutamate + NH4(+) [RHEA:15889]
Step 1 of 1: carbamoyl-phosphate synthase (glutamine-hydrolyzing) (EC 6.3.5.5); carbamoyl-phosphate synthase (ammonia) (EC 6.3.4.16). Genes: carB (SAMN06264855_10251, A0A238V7C6)
  hydrogencarbonate + L-glutamine + 2 ATP + H2O = carbamoyl phosphate + L-glutamate + 2 ADP + phosphate + 2 H(+) [RHEA:18633]
  hydrogencarbonate + NH4(+) + 2 ATP = carbamoyl phosphate + 2 ADP + phosphate + 2 H(+) [RHEA:18029]

Sub-pathway: L-arginine from L-ornithine and carbamoyl phosphate
Step 2 of 3: argininosuccinate synthase (EC 6.3.4.5). Genes: argG (SAMN06264855_11839, A0A238XK42)
  L-citrulline + L-aspartate + ATP = 2-(N(omega)-L-arginino)succinate + AMP + diphosphate + H(+) [RHEA:10932]
Step 3 of 3: argininosuccinate lyase (EC 4.3.2.1). Genes: argH (SAMN06264855_11840, A0A238XL61)
  2-(N(omega)-L-arginino)succinate = fumarate + L-arginine [RHEA:24020]

Not placed at a step:
Member: [amino-group carrier protein]-6-phospho-L-2-aminoadipate reductase (EC 1.2.1.103); [amino-group carrier protein]-5-phospho-L-glutamate reductase (EC 1.2.1.106). Genes: lysY (SAMN06264855_11843, A0A238XJJ2)
  [amino-group carrier protein]-C-terminal-N-(1-carboxy-5-oxopentan-1-yl)-L-glutamine + phosphate + NADP(+) = [amino-group carrier protein]-C-terminal-N-(1-carboxy-5-phosphooxy-5-oxopentan-1-yl)-L-glutamine + NADPH + H(+) [RHEA:41948]
  [amino-group carrier protein]-C-terminal-gamma-(L-glutamyl-5-semialdehyde)-L-glutamate + phosphate + NADP(+) = [amino-group carrier protein]-C-terminal-gamma-(5-phospho-L-glutamyl)-L-glutamate + NADPH + H(+) [RHEA:52668]
Member: [amino-group carrier protein]-L-glutamate 6-kinase (EC 2.7.2.19); [amino-group carrier protein]-L-2-aminoadipate 6-kinase (EC 2.7.2.17). Genes: lysZ (SAMN06264855_11844, A0A238XIE5)
  [amino-group carrier protein]-C-terminal-gamma-(L-glutamyl)-L-glutamate + ATP = [amino-group carrier protein]-C-terminal-gamma-(5-phospho-L-glutamyl)-L-glutamate + ADP [RHEA:52632]
  [amino-group carrier protein]-C-terminal-N-(1,4-dicarboxybutan-1-yl)-L-glutamine + ATP = [amino-group carrier protein]-C-terminal-N-(1-carboxy-5-phosphooxy-5-oxopentan-1-yl)-L-glutamine + ADP [RHEA:41944]
Member: [amino-group carrier protein]-gamma-(L-ornithyl)-L-glutamate aminotransferase (EC 2.6.1.124); [amino group carrier protein]-gamma-(L-lysyl)-L-glutamate aminotransferase (EC 2.6.1.118). Genes: lysJ (SAMN06264855_11845, A0A238XJM2)
  [amino-group carrier protein]-C-terminal-gamma-(L-ornithyl)-L-glutamate + 2-oxoglutarate = [amino-group carrier protein]-C-terminal-gamma-(L-glutamyl-5-semialdehyde)-L-glutamate + L-glutamate [RHEA:52672]
  [amino-group carrier protein]-C-terminal-gamma-(L-lysyl)-L-glutamate + 2-oxoglutarate = [amino-group carrier protein]-C-terminal-N-(1-carboxy-5-oxopentan-1-yl)-L-glutamine + L-glutamate [RHEA:41952]
Member: [amino group carrier protein]-ornithine hydrolase (EC 3.5.1.132); [amino group carrier protein]-lysine hydrolase (EC 3.5.1.130). Genes: lysK (SAMN06264855_11846, A0A238XJP7)
  [amino-group carrier protein]-C-terminal-gamma-(L-ornithyl)-L-glutamate + H2O = [amino-group carrier protein]-C-terminal-L-glutamate + L-ornithine [RHEA:52676]
  [amino-group carrier protein]-C-terminal-gamma-(L-lysyl)-L-glutamate + H2O = [amino-group carrier protein]-C-terminal-L-glutamate + L-lysine [RHEA:48684]
